Propanoate metabolism in Lactobacillus acidipiscis ACA DC 1533
Subsystem of AGORA2 Lactobacillus acidipiscis ACA DC 1533, a genome-scale metabolic model of Lactobacillus acidipiscis ACA DC 1533, version 2.01. It holds 3 reactions and 5 genes.
Reactions are grouped by the subsystem they have in other AGORA2 strains.

- 2-Oxobutanoate + CoA → Formate + Propanoyl-CoA in the cytoplasm. 2-Oxobutanoate formate lyase (EC 2.3.1.54), encoded by Lacidipiscis_RS10845 or Lacidipiscis_RS02055.
- phosphate + Propanoyl-CoA → CoA + Propanoyl phosphate in the cytoplasm. Phosphate acetyltransferase (EC 2.3.1.8), encoded by Lacidipiscis_RS12610.
- ADP + Propanoyl phosphate ⇌ ATP + Propionate in the cytoplasm. Propionate kinase (EC 2.7.2.1), encoded by Lacidipiscis_RS10965 or Lacidipiscis_RS12770.